Purine salvage in Tumebacillus avium AR23208

Genome GCF_002162355.1 (Bacilli); 4 of 5 orthologous groups present.

- DeoD, Purine-nucleoside phosphorylase (COG0813; EC 2.4.2.1): CBW65_RS06020 (WP_087456078.1, 237 aa)
  (1) a purine D-ribonucleoside + phosphate = a purine nucleobase + alpha-D-ribose 1-phosphate. (2) a purine 2'-deoxy-D-ribonucleoside + phosphate = a purine nucleobase + 2-deoxy-alpha-D-ribose 1-phosphate
- XapA, Purine nucleoside phosphorylase (COG0005; EC 2.4.2.1): CBW65_RS19500 (WP_087458268.1, 263 aa)
  (1) a purine D-ribonucleoside + phosphate = a purine nucleobase + alpha-D-ribose 1-phosphate. (2) a purine 2'-deoxy-D-ribonucleoside + phosphate = a purine nucleobase + 2-deoxy-alpha-D-ribose 1-phosphate
- Apt, Adenine/guanine phosphoribosyltransferases (COG0503; EC 2.4.2.7): CBW65_RS07695 (WP_087456364.1, 275 aa), CBW65_RS23810 (WP_087459037.1, 170 aa)
  AMP + diphosphate = 5-phospho-alpha-D-ribose 1-diphosphate + adenine
- HptA, Hypoxanthine-guanine phosphoribosyltransferase (COG0634; EC 2.4.2.8): CBW65_RS00610 (WP_087455097.1, 177 aa), CBW65_RS05450 (WP_087455976.1, 179 aa)
  IMP + diphosphate = hypoxanthine + 5-phospho-alpha-D-ribose 1-diphosphate
Not found in this genome: Hpt1 (COG2236)
